MapMan bin: Vesicle trafficking > post-Golgi trafficking > vesicle tethering > TRAPP-II complex-specific components
Species: Tarenaya hassleriana
Database: MapMan bin assignment (PLAZA 5.0)
Identifier: 22.3.4.6
Parent bin: Vesicle trafficking > post-Golgi trafficking > vesicle tethering
Child terms with annotated genes: Vesicle trafficking > post-Golgi trafficking > vesicle tethering > TRAPP-II complex-specific components > component TRS120/VAN4 (1); Vesicle trafficking > post-Golgi trafficking > vesicle tethering > TRAPP-II complex-specific components > component TRS130/CLUB (1); Vesicle trafficking > post-Golgi trafficking > vesicle tethering > TRAPP-II complex-specific components > component TRAPPC2L (1); Vesicle trafficking > post-Golgi trafficking > vesicle tethering > TRAPP-II complex-specific components > component TRAPPC13 (1); Vesicle trafficking > post-Golgi trafficking > vesicle tethering > TRAPP-II complex-specific components > plant-specific component TRIPP (1)

Vesicle trafficking > post-Golgi trafficking > vesicle tethering > TRAPP-II complex-specific components > component TRS120/VAN4 (1):
THA.LOC104799036

Vesicle trafficking > post-Golgi trafficking > vesicle tethering > TRAPP-II complex-specific components > component TRS130/CLUB (1):
THA.LOC104811852

Vesicle trafficking > post-Golgi trafficking > vesicle tethering > TRAPP-II complex-specific components > component TRAPPC2L (1):
- THA.LOC104824758

Vesicle trafficking > post-Golgi trafficking > vesicle tethering > TRAPP-II complex-specific components > component TRAPPC13 (1):
THA.LOC104817534

Vesicle trafficking > post-Golgi trafficking > vesicle tethering > TRAPP-II complex-specific components > plant-specific component TRIPP (1):
THA.LOC104820344
